[NiFe] hydrogenase maturation in Paucidesulfovibrio gracilis DSM 16080

Class: Protein modification. Proteins placed by automatic annotation (unreviewed entries).

Member. Genes: SAMN02745704_00464 (A0A1T4W7Y9)
  C-terminal L-cysteinyl-[HypE protein] + carbamoyl phosphate + ATP + H2O = C-terminal S-carboxamide-L-cysteinyl-[HypE protein] + AMP + phosphate + diphosphate + H(+) [RHEA:55636]
